Pathway: Nucleotide excision repair - Phyllobacterium meliloti
KEGG pathway pmel03420
Organism: Phyllobacterium meliloti (Prokaryotes > Bacteria > Alphaproteobacteria > Phyllobacterium)
Derived from the reference map by orthology, which does not show that the pathway is active here.
Only part of this genome's gene assignments is listed here.
Class: Genetic Information Processing > Replication and repair

Genes:
* ligA (LLE53_002240): DNA ligase (NAD+) [K01972; EC 6.5.1.2]
* polA (LLE53_013700): DNA polymerase I [K02335; EC 2.7.7.7]
* LLE53_002305: UvrD-helicase domain-containing protein [K03657; EC 5.6.2.4]
* uvrB (LLE53_001405): excinuclease ABC subunit B [K03702]
